Purine salvage in Halopseudomonas nanhaiensis SCS 2-3

Genome GCF_020025155.1 (Gammaproteobacteria); 4 of 5 orthologous groups present.

- XapA, Purine nucleoside phosphorylase (COG0005; EC 2.4.2.1): KEM63_RS09120 (WP_223650893.1, 247 aa)
  (1) a purine D-ribonucleoside + phosphate = a purine nucleobase + alpha-D-ribose 1-phosphate. (2) a purine 2'-deoxy-D-ribonucleoside + phosphate = a purine nucleobase + 2-deoxy-alpha-D-ribose 1-phosphate
- Apt, Adenine/guanine phosphoribosyltransferases (COG0503; EC 2.4.2.7): KEM63_RS06035 (WP_223655291.1, 324 aa), KEM63_RS10815 (WP_223651542.1, 181 aa)
  AMP + diphosphate = 5-phospho-alpha-D-ribose 1-diphosphate + adenine
- HptA, Hypoxanthine-guanine phosphoribosyltransferase (COG0634; EC 2.4.2.8): KEM63_RS14080 (WP_223652714.1, 185 aa)
  IMP + diphosphate = hypoxanthine + 5-phospho-alpha-D-ribose 1-diphosphate
- Hpt1, Hypoxanthine phosphoribosyltransferase (COG2236; EC  2.4.2.8;EC 2.4.2.22): KEM63_RS14930 (WP_223652994.1, 322 aa)
  IMP + diphosphate = hypoxanthine + 5-phospho-alpha-D-ribose 1-diphosphate; XMP + diphosphate = xanthine + 5-phospho-alpha-D-ribose 1-diphosphate
Not found in this genome: DeoD (COG0813)
